[NiFe] hydrogenase maturation in Seleniivibrio woodruffii

Class: Protein modification. Proteins placed by automatic annotation (unreviewed entries).

Member. Genes: C8D98_0301 (A0A4R1KBE9)
  C-terminal L-cysteinyl-[HypE protein] + carbamoyl phosphate + ATP + H2O = C-terminal S-carboxamide-L-cysteinyl-[HypE protein] + AMP + phosphate + diphosphate + H(+) [RHEA:55636]
